Glyma.20G193000 targets (part 2 of 2)
Glycine max, PlantRegMap

Method: promoter scan with the factor's binding motif, no further support

Genes with the motif in their promoter, continued:
Glyma.10G217900, Glyma.10G226700, Glyma.10G228500, Glyma.10G228800, Glyma.10G229000, Glyma.10G237000, Glyma.10G245700, Glyma.10G248000, Glyma.10G249500, Glyma.10G249900, Glyma.10G251500, Glyma.10G252100, Glyma.10G254800, Glyma.10G254900, Glyma.10G256300, Glyma.10G261800, Glyma.10G269700, Glyma.10G270200, Glyma.10G271100, Glyma.10G276200, Glyma.10G277200, Glyma.10G279800, Glyma.10G282100, Glyma.10G287400, Glyma.10G292000,
Glyma.10G295700, Glyma.10G297100, Glyma.10G297700, Glyma.11G000100, Glyma.11G003400, Glyma.11G004800, Glyma.11G007300, Glyma.11G007400, Glyma.11G010000, Glyma.11G010100, Glyma.11G011900, Glyma.11G012100, Glyma.11G013800, Glyma.11G014500, Glyma.11G016200, Glyma.11G017100, Glyma.11G017200, Glyma.11G018300, Glyma.11G018900, Glyma.11G019300, Glyma.11G023700, Glyma.11G027000, Glyma.11G036400, Glyma.11G038000, Glyma.11G038100,
Glyma.11G038200, Glyma.11G043500, Glyma.11G044800, Glyma.11G054300, Glyma.11G055900, Glyma.11G057500, Glyma.11G060300, Glyma.11G066500, Glyma.11G066900, Glyma.11G067800, Glyma.11G068700, Glyma.11G069200, Glyma.11G072400, Glyma.11G075800, Glyma.11G081700, Glyma.11G088800, Glyma.11G092000, Glyma.11G093100, Glyma.11G093400, Glyma.11G093700, Glyma.11G098700, Glyma.11G101000, Glyma.11G102400, Glyma.11G103200, Glyma.11G105900,
Glyma.11G109900, Glyma.11G121300, Glyma.11G126600, Glyma.11G130900, Glyma.11G131200, Glyma.11G137000, Glyma.11G137200, Glyma.11G137500, Glyma.11G142500, Glyma.11G144300, Glyma.11G148200, Glyma.11G148300, Glyma.11G150100, Glyma.11G150600, Glyma.11G153500, Glyma.11G158800, Glyma.11G166300, Glyma.11G166800, Glyma.11G169500, Glyma.11G169700, Glyma.11G172000, Glyma.11G175900, Glyma.11G177800, Glyma.11G178500, Glyma.11G182700,
Glyma.11G183500, Glyma.11G185000, Glyma.11G188200, Glyma.11G190400, Glyma.11G191800, Glyma.11G194300, Glyma.11G199300, Glyma.11G199900, Glyma.11G200300, Glyma.11G201600, Glyma.11G204800, Glyma.11G210800, Glyma.11G212200, Glyma.11G217100, Glyma.11G220700, Glyma.11G222900, Glyma.11G223500, Glyma.11G226500, Glyma.11G227700, Glyma.11G227900, Glyma.11G243700, Glyma.11G247700, Glyma.12G010600, Glyma.12G011800, Glyma.12G012300,
Glyma.12G013800, Glyma.12G014800, Glyma.12G018800, Glyma.12G020000, Glyma.12G020100, Glyma.12G025900, Glyma.12G026200, Glyma.12G029200, Glyma.12G030800, Glyma.12G036100, Glyma.12G039000, Glyma.12G040400, Glyma.12G040900, Glyma.12G044100, Glyma.12G058000, Glyma.12G059000, Glyma.12G062900, Glyma.12G065800, Glyma.12G066100, Glyma.12G071800, Glyma.12G073500, Glyma.12G073600, Glyma.12G074500, Glyma.12G075400, Glyma.12G079500,
Glyma.12G084900, Glyma.12G085400, Glyma.12G086200, Glyma.12G089900, Glyma.12G093000, Glyma.12G096800, Glyma.12G099800, Glyma.12G103000, Glyma.12G104200, Glyma.12G105000, Glyma.12G108200, Glyma.12G110400, Glyma.12G110700, Glyma.12G111300, Glyma.12G115600, Glyma.12G118700, Glyma.12G121100, Glyma.12G135600, Glyma.12G137500, Glyma.12G138400, Glyma.12G140800, Glyma.12G141700, Glyma.12G141800, Glyma.12G142800, Glyma.12G144200,
Glyma.12G146100, Glyma.12G146900, Glyma.12G147800, Glyma.12G151100, Glyma.12G156100, Glyma.12G158100, Glyma.12G159000, Glyma.12G160200, Glyma.12G164900, Glyma.12G165000, Glyma.12G165100, Glyma.12G183400, Glyma.12G183600, Glyma.12G185400, Glyma.12G188100, Glyma.12G191600, Glyma.12G192200, Glyma.12G200700, Glyma.12G203700, Glyma.12G204700, Glyma.12G204800, Glyma.12G206900, Glyma.12G216500, Glyma.12G217200, Glyma.12G222200,
Glyma.12G222700, Glyma.12G225500, Glyma.12G225900, Glyma.12G226400, Glyma.12G233800, Glyma.12G236700, Glyma.13G001400, Glyma.13G003000, Glyma.13G003200, Glyma.13G003700, Glyma.13G007400, Glyma.13G008400, Glyma.13G010500, Glyma.13G026800, Glyma.13G031000, Glyma.13G031200, Glyma.13G034900, Glyma.13G035800, Glyma.13G037100, Glyma.13G038100, Glyma.13G047300, Glyma.13G050700, Glyma.13G051700, Glyma.13G053800, Glyma.13G054600,
Glyma.13G055900, Glyma.13G065200, Glyma.13G068200, Glyma.13G069400, Glyma.13G070400, Glyma.13G072500, Glyma.13G075300, Glyma.13G078700, Glyma.13G080700, Glyma.13G082000, Glyma.13G082500, Glyma.13G083700, Glyma.13G085100, Glyma.13G086500, Glyma.13G087300, Glyma.13G089500, Glyma.13G091800, Glyma.13G097800, Glyma.13G101300, Glyma.13G102900, Glyma.13G108300, Glyma.13G110600, Glyma.13G111600, Glyma.13G113400, Glyma.13G123500,
Glyma.13G124400, Glyma.13G125100, Glyma.13G125200, Glyma.13G127800, Glyma.13G129000, Glyma.13G135100, Glyma.13G135400, Glyma.13G137900, Glyma.13G140900, Glyma.13G146600, Glyma.13G149400, Glyma.13G150300, Glyma.13G151800, Glyma.13G155200, Glyma.13G161100, Glyma.13G161700, Glyma.13G163900, Glyma.13G168900, Glyma.13G169000, Glyma.13G186400, Glyma.13G187300, Glyma.13G188500, Glyma.13G189100, Glyma.13G194000, Glyma.13G200100,
Glyma.13G201800, Glyma.13G202800, Glyma.13G203100, Glyma.13G205400, Glyma.13G211500, Glyma.13G212300, Glyma.13G216300, Glyma.13G217000, Glyma.13G217500, Glyma.13G236200, Glyma.13G237600, Glyma.13G238200, Glyma.13G239300, Glyma.13G241800, Glyma.13G242300, Glyma.13G242400, Glyma.13G242500, Glyma.13G245400, Glyma.13G245600, Glyma.13G245700, Glyma.13G250700, Glyma.13G251900, Glyma.13G252600, Glyma.13G256500, Glyma.13G264200,
Glyma.13G265200, Glyma.13G269200, Glyma.13G271400, Glyma.13G271500, Glyma.13G274700, Glyma.13G275000, Glyma.13G275800, Glyma.13G277800, Glyma.13G284000, Glyma.13G284500, Glyma.13G284700, Glyma.13G284800, Glyma.13G286700, Glyma.13G287300, Glyma.13G288100, Glyma.13G292200, Glyma.13G296600, Glyma.13G299700, Glyma.13G301500, Glyma.13G302700, Glyma.13G303300, Glyma.13G303800, Glyma.13G305600, Glyma.13G309600, Glyma.13G312600,
Glyma.13G327000, Glyma.13G329000, Glyma.13G329800, Glyma.13G333800, Glyma.13G333900, Glyma.13G334600, Glyma.13G336600, Glyma.13G336700, Glyma.13G336800, Glyma.13G337200, Glyma.13G338700, Glyma.13G341000, Glyma.13G344200, Glyma.13G345900, Glyma.13G350900, Glyma.13G352600, Glyma.13G356700, Glyma.13G357900, Glyma.13G359400, Glyma.13G361500, Glyma.13G362800, Glyma.13G368100, Glyma.13G368800, Glyma.13G369800, Glyma.13G371500,
Glyma.14G008300, Glyma.14G015600, Glyma.14G016600, Glyma.14G017200, Glyma.14G018300, Glyma.14G019000, Glyma.14G020400, Glyma.14G020500, Glyma.14G020600, Glyma.14G020900, Glyma.14G021400, Glyma.14G026500, Glyma.14G031200, Glyma.14G034000, Glyma.14G034400, Glyma.14G035200, Glyma.14G035300, Glyma.14G035600, Glyma.14G041100, Glyma.14G049400, Glyma.14G053600, Glyma.14G054400, Glyma.14G055400, Glyma.14G059900, Glyma.14G061500,
Glyma.14G064700, Glyma.14G066500, Glyma.14G067000, Glyma.14G071700, Glyma.14G072700, Glyma.14G073000, Glyma.14G077400, Glyma.14G078500, Glyma.14G081600, Glyma.14G082200, Glyma.14G086000, Glyma.14G088200, Glyma.14G088500, Glyma.14G090600, Glyma.14G096100, Glyma.14G100000, Glyma.14G104200, Glyma.14G107100, Glyma.14G107200, Glyma.14G114100, Glyma.14G116300, Glyma.14G116400, Glyma.14G123000, Glyma.14G125100, Glyma.14G126300,
Glyma.14G126800, Glyma.14G126900, Glyma.14G129300, Glyma.14G132600, Glyma.14G132800, Glyma.14G135100, Glyma.14G137100, Glyma.14G146000, Glyma.14G149600, Glyma.14G150800, Glyma.14G160500, Glyma.14G167100, Glyma.14G168500, Glyma.14G169900, Glyma.14G175400, Glyma.14G175500, Glyma.14G178700, Glyma.14G179200, Glyma.14G182100, Glyma.14G182800, Glyma.14G184700, Glyma.14G184900, Glyma.14G186400, Glyma.14G186500, Glyma.14G186800,
Glyma.14G191600, Glyma.14G193900, Glyma.14G196100, Glyma.14G197300, Glyma.14G198500, Glyma.14G199500, Glyma.14G199700, Glyma.14G205000, Glyma.14G209100, Glyma.14G213000, Glyma.14G214600, Glyma.14G221800, Glyma.15G001600, Glyma.15G007300, Glyma.15G014000, Glyma.15G022000, Glyma.15G022500, Glyma.15G030100, Glyma.15G030700, Glyma.15G031400, Glyma.15G032700, Glyma.15G033300, Glyma.15G033900, Glyma.15G034400, Glyma.15G035600,
Glyma.15G038000, Glyma.15G038800, Glyma.15G040300, Glyma.15G044100, Glyma.15G048300, Glyma.15G048500, Glyma.15G049900, Glyma.15G050300, Glyma.15G051700, Glyma.15G051800, Glyma.15G057500, Glyma.15G058100, Glyma.15G059500, Glyma.15G061100, Glyma.15G061200, Glyma.15G064300, Glyma.15G064400, Glyma.15G069100, Glyma.15G071100, Glyma.15G072700, Glyma.15G078800, Glyma.15G082500, Glyma.15G084800, Glyma.15G087000, Glyma.15G087600,
Glyma.15G090800, Glyma.15G091000, Glyma.15G093600, Glyma.15G097700, Glyma.15G101000, Glyma.15G101700, Glyma.15G107000, Glyma.15G107100, Glyma.15G122500, Glyma.15G123000, Glyma.15G124700, Glyma.15G126000, Glyma.15G127800, Glyma.15G128300, Glyma.15G142600, Glyma.15G143700, Glyma.15G143900, Glyma.15G145700, Glyma.15G151000, Glyma.15G152100, Glyma.15G155900, Glyma.15G156900, Glyma.15G160700, Glyma.15G162000, Glyma.15G162100,
Glyma.15G165900, Glyma.15G166200, Glyma.15G166900, Glyma.15G171800, Glyma.15G175900, Glyma.15G178400, Glyma.15G189600, Glyma.15G193200, Glyma.15G193500, Glyma.15G198700, Glyma.15G199500, Glyma.15G203000, Glyma.15G206100, Glyma.15G211800, Glyma.15G213100, Glyma.15G216800, Glyma.15G223600, Glyma.15G225100, Glyma.15G225900, Glyma.15G227200, Glyma.15G230800, Glyma.15G234500, Glyma.15G234600, Glyma.15G237600, Glyma.15G238300,
Glyma.15G240200, Glyma.15G240300, Glyma.15G240400, Glyma.15G243300, Glyma.15G245400, Glyma.15G246800, Glyma.15G250500, Glyma.15G251100, Glyma.15G252100, Glyma.15G253100, Glyma.15G255400, Glyma.15G262300, Glyma.15G268200, Glyma.15G272600, Glyma.16G002600, Glyma.16G002700, Glyma.16G007400, Glyma.16G007700, Glyma.16G015000, Glyma.16G017800, Glyma.16G018400, Glyma.16G023700, Glyma.16G026300, Glyma.16G026900, Glyma.16G031000,
Glyma.16G034200, Glyma.16G036500, Glyma.16G039300, Glyma.16G040900, Glyma.16G041000, Glyma.16G041300, Glyma.16G043100, Glyma.16G043800, Glyma.16G045200, Glyma.16G046000, Glyma.16G046700, Glyma.16G049600, Glyma.16G051400, Glyma.16G052800, Glyma.16G053100, Glyma.16G055700, Glyma.16G055900, Glyma.16G057200, Glyma.16G057300, Glyma.16G071500, Glyma.16G073600, Glyma.16G075900, Glyma.16G079500, Glyma.16G079700, Glyma.16G080300,
Glyma.16G081900, Glyma.16G083800, Glyma.16G102700, Glyma.16G102900, Glyma.16G106800, Glyma.16G109600, Glyma.16G111700, Glyma.16G112300, Glyma.16G112600, Glyma.16G113300, Glyma.16G121200, Glyma.16G125400, Glyma.16G126800, Glyma.16G127000, Glyma.16G130100, Glyma.16G134700, Glyma.16G135200, Glyma.16G136900, Glyma.16G137400, Glyma.16G137700, Glyma.16G141900, Glyma.16G143900, Glyma.16G152200, Glyma.16G152300, Glyma.16G152900,
Glyma.16G153200, Glyma.16G156000, Glyma.16G156500, Glyma.16G157200, Glyma.16G158400, Glyma.16G161400, Glyma.16G161500, Glyma.16G163900, Glyma.16G166300, Glyma.16G167700, Glyma.16G168400, Glyma.16G168500, Glyma.16G169600, Glyma.16G170800, Glyma.16G184700, Glyma.16G188500, Glyma.16G189200, Glyma.16G189600, Glyma.16G194800, Glyma.16G194900, Glyma.16G195000, Glyma.16G196900, Glyma.16G199700, Glyma.16G201500, Glyma.16G202300,
Glyma.16G204000, Glyma.16G206400, Glyma.16G206600, Glyma.16G208800, Glyma.16G212800, Glyma.16G216500, Glyma.16G216700, Glyma.16G217900, Glyma.16G221100, Glyma.17G000700, Glyma.17G003800, Glyma.17G004200, Glyma.17G010100, Glyma.17G018200, Glyma.17G021600, Glyma.17G021700, Glyma.17G022800, Glyma.17G025400, Glyma.17G031700, Glyma.17G035200, Glyma.17G036200, Glyma.17G045500, Glyma.17G050500, Glyma.17G051100, Glyma.17G051700,
Glyma.17G053500, Glyma.17G054700, Glyma.17G055500, Glyma.17G055900, Glyma.17G059300, Glyma.17G061900, Glyma.17G063400, Glyma.17G066400, Glyma.17G070400, Glyma.17G070700, Glyma.17G071600, Glyma.17G079700, Glyma.17G082000, Glyma.17G085800, Glyma.17G100600, Glyma.17G104800, Glyma.17G112300, Glyma.17G114300, Glyma.17G115900, Glyma.17G119000, Glyma.17G119300, Glyma.17G119800, Glyma.17G122200, Glyma.17G144200, Glyma.17G151300,
Glyma.17G153300, Glyma.17G154600, Glyma.17G155300, Glyma.17G156400, Glyma.17G156900, Glyma.17G157000, Glyma.17G157800, Glyma.17G157900, Glyma.17G159200, Glyma.17G159400, Glyma.17G161300, Glyma.17G163100, Glyma.17G163600, Glyma.17G164800, Glyma.17G168000, Glyma.17G170000, Glyma.17G174500, Glyma.17G174600, Glyma.17G176900, Glyma.17G178600, Glyma.17G178800, Glyma.17G179800, Glyma.17G184900, Glyma.17G194700, Glyma.17G198900,
Glyma.17G209300, Glyma.17G209600, Glyma.17G211300, Glyma.17G212300, Glyma.17G213300, Glyma.17G214000, Glyma.17G216300, Glyma.17G229200, Glyma.17G238700, Glyma.17G245600, Glyma.17G247100, Glyma.17G248100, Glyma.17G252100, Glyma.17G253400, Glyma.17G257000, Glyma.17G257200, Glyma.17G258300, Glyma.17G258500, Glyma.18G003600, Glyma.18G006100, Glyma.18G006200, Glyma.18G010800, Glyma.18G016100, Glyma.18G017300, Glyma.18G020900,
Glyma.18G024100, Glyma.18G026600, Glyma.18G031700, Glyma.18G035000, Glyma.18G035500, Glyma.18G035600, Glyma.18G037400, Glyma.18G042200, Glyma.18G043500, Glyma.18G050900, Glyma.18G051500, Glyma.18G054100, Glyma.18G057100, Glyma.18G059200, Glyma.18G059500, Glyma.18G060900, Glyma.18G061600, Glyma.18G062500, Glyma.18G066000, Glyma.18G066200, Glyma.18G066300, Glyma.18G066900, Glyma.18G068700, Glyma.18G071900, Glyma.18G076200,
Glyma.18G077000, Glyma.18G077600, Glyma.18G078100, Glyma.18G082000, Glyma.18G082400, Glyma.18G084900, Glyma.18G085400, Glyma.18G086400, Glyma.18G092700, Glyma.18G094000, Glyma.18G094600, Glyma.18G094700, Glyma.18G095900, Glyma.18G102100, Glyma.18G103100, Glyma.18G103600, Glyma.18G105700, Glyma.18G108500, Glyma.18G108800, Glyma.18G108900, Glyma.18G109000, Glyma.18G112200, Glyma.18G112600, Glyma.18G117000, Glyma.18G118200,
Glyma.18G120600, Glyma.18G121900, Glyma.18G125800, Glyma.18G127000, Glyma.18G127500, Glyma.18G127900, Glyma.18G128300, Glyma.18G129200, Glyma.18G131400, Glyma.18G133200, Glyma.18G133800, Glyma.18G135900, Glyma.18G136900, Glyma.18G137100, Glyma.18G137300, Glyma.18G143500, Glyma.18G144600, Glyma.18G146800, Glyma.18G147700, Glyma.18G154000, Glyma.18G156500, Glyma.18G158900, Glyma.18G159300, Glyma.18G159500, Glyma.18G164500,
Glyma.18G166600, Glyma.18G169300, Glyma.18G171100, Glyma.18G173000, Glyma.18G174900, Glyma.18G188700, Glyma.18G191000, Glyma.18G193700, Glyma.18G194400, Glyma.18G196700, Glyma.18G197700, Glyma.18G198400, Glyma.18G198900, Glyma.18G199600, Glyma.18G199800, Glyma.18G200200, Glyma.18G202100, Glyma.18G205100, Glyma.18G210800, Glyma.18G217300, Glyma.18G217800, Glyma.18G219500, Glyma.18G221300, Glyma.18G222600, Glyma.18G224700,
Glyma.18G225300, Glyma.18G228600, Glyma.18G230100, Glyma.18G230300, Glyma.18G230400, Glyma.18G233200, Glyma.18G233300, Glyma.18G234900, Glyma.18G236700, Glyma.18G237300, Glyma.18G238300, Glyma.18G240400, Glyma.18G243300, Glyma.18G246600, Glyma.18G251700, Glyma.18G255100, Glyma.18G267100, Glyma.18G273600, Glyma.18G275000, Glyma.18G280200, Glyma.18G281600, Glyma.18G283400, Glyma.18G286300, Glyma.18G286600, Glyma.18G291100,
Glyma.18G291200, Glyma.18G292600, Glyma.18G293200, Glyma.18G298700, Glyma.18G299500, Glyma.18G299700, Glyma.18G300600, Glyma.19G004300, Glyma.19G005000, Glyma.19G005100, Glyma.19G008000, Glyma.19G009100, Glyma.19G011100, Glyma.19G012500, Glyma.19G015100, Glyma.19G017600, Glyma.19G021700, Glyma.19G023200, Glyma.19G028500, Glyma.19G033000, Glyma.19G033500, Glyma.19G034800, Glyma.19G035700, Glyma.19G037900, Glyma.19G039900,
Glyma.19G044900, Glyma.19G045500, Glyma.19G049100, Glyma.19G053300, Glyma.19G063200, Glyma.19G063300, Glyma.19G065200, Glyma.19G068800, Glyma.19G070600, Glyma.19G071800, Glyma.19G073600, Glyma.19G075200, Glyma.19G075800, Glyma.19G080600, Glyma.19G081600, Glyma.19G084400, Glyma.19G088900, Glyma.19G089900, Glyma.19G090500, Glyma.19G092700, Glyma.19G095900, Glyma.19G096100, Glyma.19G097200, Glyma.19G103700, Glyma.19G105100,
Glyma.19G115700, Glyma.19G117200, Glyma.19G117800, Glyma.19G118800, Glyma.19G122900, Glyma.19G123800, Glyma.19G124900, Glyma.19G126200, Glyma.19G127200, Glyma.19G130600, Glyma.19G131300, Glyma.19G135200, Glyma.19G144700, Glyma.19G145800, Glyma.19G146300, Glyma.19G146800, Glyma.19G147900, Glyma.19G159500, Glyma.19G159800, Glyma.19G164300, Glyma.19G168700, Glyma.19G169500, Glyma.19G169600, Glyma.19G170800, Glyma.19G173700,
Glyma.19G174700, Glyma.19G175300, Glyma.19G177800, Glyma.19G178900, Glyma.19G180100, Glyma.19G181000, Glyma.19G182500, Glyma.19G185200, Glyma.19G193200, Glyma.19G193300, Glyma.19G195500, Glyma.19G201400, Glyma.19G210000, Glyma.19G210900, Glyma.19G213600, Glyma.19G213900, Glyma.19G217500, Glyma.19G221400, Glyma.19G224100, Glyma.19G225700, Glyma.19G225800, Glyma.19G227200, Glyma.19G228100, Glyma.19G229500, Glyma.19G229600,
Glyma.19G229800, Glyma.19G231100, Glyma.19G233900, Glyma.19G238200, Glyma.19G242000, Glyma.19G244000, Glyma.19G245600, Glyma.19G250200, Glyma.19G254800, Glyma.19G258400, Glyma.20G003100, Glyma.20G005700, Glyma.20G008500, Glyma.20G014100, Glyma.20G016100, Glyma.20G016600, Glyma.20G019100, Glyma.20G022600, Glyma.20G022900, Glyma.20G023100, Glyma.20G023500, Glyma.20G023800, Glyma.20G025700, Glyma.20G030900, Glyma.20G034600,
Glyma.20G034800, Glyma.20G038000, Glyma.20G038600, Glyma.20G039600, Glyma.20G042300, Glyma.20G046500, Glyma.20G047200, Glyma.20G049300, Glyma.20G050500, Glyma.20G055300, Glyma.20G055500, Glyma.20G055700, Glyma.20G056900, Glyma.20G061800, Glyma.20G063000, Glyma.20G064300, Glyma.20G065900, Glyma.20G066100, Glyma.20G066900, Glyma.20G072300, Glyma.20G073300, Glyma.20G075900, Glyma.20G081800, Glyma.20G082100, Glyma.20G084700,
Glyma.20G090400, Glyma.20G094500, Glyma.20G097600, Glyma.20G097700, Glyma.20G097800, Glyma.20G107200, Glyma.20G108100, Glyma.20G108500, Glyma.20G108600, Glyma.20G109800, Glyma.20G110300, Glyma.20G112200, Glyma.20G114400, Glyma.20G114500, Glyma.20G114700, Glyma.20G118400, Glyma.20G121800, Glyma.20G122200, Glyma.20G124300, Glyma.20G124400, Glyma.20G130700, Glyma.20G136400, Glyma.20G136500, Glyma.20G138300, Glyma.20G145800,
Glyma.20G146400, Glyma.20G147300, Glyma.20G148300, Glyma.20G148400, Glyma.20G148800, Glyma.20G149200, Glyma.20G150400, Glyma.20G152000, Glyma.20G155100, Glyma.20G159500, Glyma.20G164100, Glyma.20G165200, Glyma.20G166900, Glyma.20G170800, Glyma.20G177400, Glyma.20G180500, Glyma.20G181300, Glyma.20G183100, Glyma.20G186000, Glyma.20G188900, Glyma.20G191600, Glyma.20G192100, Glyma.20G193800, Glyma.20G194800, Glyma.20G196200,
Glyma.20G197400, Glyma.20G199200, Glyma.20G200400, Glyma.20G208300, Glyma.20G213200, Glyma.20G215500, Glyma.20G216000, Glyma.20G219000, Glyma.20G225700, Glyma.20G226700, Glyma.20G227100, Glyma.20G227900, Glyma.20G229800, Glyma.20G230000, Glyma.20G231100, Glyma.20G231900, Glyma.20G236900, Glyma.20G237800, Glyma.20G239700, Glyma.20G241200, Glyma.20G244200, Glyma.20G245500, Glyma.20G245700, Glyma.20G245800, Glyma.20G248100,
Glyma.20G249900, Glyma.U002400, Glyma.U004600, Glyma.U008800, Glyma.U011900, Glyma.U012600, Glyma.U014100, Glyma.U017200, Glyma.U021500, Glyma.U021600, Glyma.U026100, Glyma.U027000, Glyma.U029500, Glyma.U030400, Glyma.U033700, Glyma.U042500, Glyma.U042900, Glyma.U044400
